RNA processing > messenger ribonucleoparticle (mRNP) export > mRNP remodeling
Phyllostachys edulis, MapMan bin assignment (PLAZA 5.0)

Identifier: 16.10.3
Parent bin: RNA processing > messenger ribonucleoparticle (mRNP) export
Child terms with annotated genes: RNA processing > messenger ribonucleoparticle (mRNP) export > mRNP remodeling > ATP-dependent helicase (DBP5/LOS4) (2); RNA processing > messenger ribonucleoparticle (mRNP) export > mRNP remodeling > LOS4 helicase-regulatory factor (GLE1) (1); RNA processing > messenger ribonucleoparticle (mRNP) export > mRNP remodeling > regulatory factor (LNO1) (1)

RNA processing > messenger ribonucleoparticle (mRNP) export > mRNP remodeling > ATP-dependent helicase (DBP5/LOS4) (2):
- PH02Gene03572
- PH02Gene28569

RNA processing > messenger ribonucleoparticle (mRNP) export > mRNP remodeling > LOS4 helicase-regulatory factor (GLE1) (1):
- PH02Gene48621

RNA processing > messenger ribonucleoparticle (mRNP) export > mRNP remodeling > regulatory factor (LNO1) (1):
PH02Gene44187
